Pathway: Glycerolipid metabolism - Orrella marina
KEGG pathway boz00561
Organism: Orrella marina (Prokaryotes > Bacteria > Betaproteobacteria > Orrella)
Projected from a reference pathway through KEGG orthologs, so not all of it need apply to this organism.
Class: Metabolism > Lipid metabolism

## Reactions
  1-Acyl-sn-glycerol 3-phosphate => Phosphatidate. Phosphatidate + CoA <=> 1-Acyl-sn-glycerol 3-phosphate + Acyl-CoA (R02241, EC 2.3.1.51). Catalysed by 1-acyl-sn-glycerol-3-phosphate acyltransferase: DBV39_17025, DBV39_17725.
  Glycerol => sn-Glycerol 3-phosphate. ATP + Glycerol <=> ADP + sn-Glycerol 3-phosphate (R00847, EC 2.7.1.30). Catalysed by glycerol kinase: glpK (DBV39_11005).
  Acyl phosphate + sn-Glycerol 3-phosphate => 1-Acyl-sn-glycerol 3-phosphate. Acyl phosphate + sn-Glycerol 3-phosphate <=> 1-Acyl-sn-glycerol 3-phosphate + Orthophosphate (R12241, EC 2.3.1.275). Catalysed by acyl phosphate:glycerol-3-phosphate acyltransferase: DBV39_05815.
  1,2-Diacyl-sn-glycerol => Phosphatidate. ATP + 1,2-Diacyl-sn-glycerol <=> ADP + Phosphatidate (R02240, EC 2.7.1.107). Catalysed by diacylglycerol kinase (ATP): DBV39_12020.
  1,2-Diacyl-sn-glycerol => 1,2-Diacyl-3-alpha-D-glucosyl-sn-glycerol. UDP-glucose + 1,2-Diacyl-sn-glycerol <=> UDP + 1,2-Diacyl-3-alpha-D-glucosyl-sn-glycerol (R10850, EC 2.4.1.337). Catalysed by 1,2-diacylglycerol 3-alpha-glucosyltransferase/glucuronosyltransferase: DBV39_03035.
  D-Glyceraldehyde <=> D-Glycerate. D-Glyceraldehyde + NAD+ + H2O <=> D-Glycerate + NADH + H+ (R01752, EC 1.2.1.3). Catalysed by aldehyde dehydrogenase (NAD+): DBV39_03005.
  D-Glycerate => 2-Phospho-D-glycerate. D-Glycerate + ATP <=> 2-Phospho-D-glycerate + ADP (R08572, EC 2.7.1.165). Catalysed by glycerate 2-kinase: DBV39_17705.
  Acyl-[acyl-carrier protein] => Acyl phosphate. Acyl-[acyl-carrier protein] + Orthophosphate <=> Acyl phosphate + Acyl-carrier protein (R12240, EC 2.3.1.274). Catalysed by phosphate acyltransferase: DBV39_08810.
